# Mycolic acid biosynthesis - Corynebacterium auris
KEGG pathway caui00074
Organism: Corynebacterium auris (Prokaryotes > Bacteria > Actinomycetota > Corynebacterium)
Derived from the reference map by orthology, which does not show that the pathway is active here.
Only part of this genome's gene assignments is listed here.
Class: Metabolism > Lipid metabolism

[Mycolic acid biosynthesis, meromycolic acid + alpha-carboxyacyl-CoA + trehalose => TMM => TDM/mAGP/GMM (module M00887, complete in this genome)]
1) Very-long-chain acyl-CoA => Very-long-chain alpha-carboxyacyl-CoA. ATP + Very-long-chain acyl-CoA + HCO3- <=> ADP + Orthophosphate + Very-long-chain alpha-carboxyacyl-CoA (R13256, EC 6.4.1.-). Catalysed by acetyl-CoA/propionyl-CoA/long-chain acyl-CoA carboxylase, biotin carboxylase, biotin carboxyl carrier protein: accA1 (CAURIS_02620), accC2 (CAURIS_03710); propionyl-CoA/long-chain acyl-CoA carboxylase carboxyl transferase subunit: accD1 (CAURIS_02655), accD2 (CAURIS_02695).
2) New starting compound: Meromycolic acid => Meromycoloyl-[acp Pks13]. Reaction R13274.
3) Meromycoloyl-[acp Pks13] + Very-long-chain alpha-carboxyacyl-CoA + alpha,alpha-Trehalose => Trehalose mycolic-beta-ketoester. Meromycoloyl-[acp] + Very-long-chain alpha-carboxyacyl-CoA + alpha,alpha-Trehalose <=> Trehalose mycolic-beta-ketoester + CoA + CO2 + Acyl-carrier protein (R13275). Catalysed by polyketide synthase 13: ppsA (CAURIS_10465).
4) Trehalose mycolic-beta-ketoester => Trehalose monomycolate. Trehalose monomycolate + NADP+ <=> Trehalose mycolic-beta-ketoester + NADPH + H+ (R13276). Catalysed by mycolic acid reductase: fabG3 (CAURIS_08820).
5) Trehalose monomycolate => Trehalose dimycolate. 2 Trehalose monomycolate <=> alpha,alpha-Trehalose + Trehalose dimycolate (R13277, EC 2.3.1.122). Catalysed by diacylglycerol O-acyltransferase / trehalose O-mycolyltransferase / mycolyltransferase Ag85: fbpC2 (CAURIS_10495).
6) From the product of step 4: Trehalose monomycolate => mAGP. Trehalose monomycolate + AGP <=> alpha,alpha-Trehalose + mAGP (R13278, EC 2.3.1.-). Catalysed by diacylglycerol O-acyltransferase / trehalose O-mycolyltransferase / mycolyltransferase Ag85: fbpC2.
7) From the product of step 4: Trehalose monomycolate + D-Glucose => Glucose monomycolate. Trehalose monomycolate + D-Glucose <=> alpha,alpha-Trehalose + Glucose monomycolate (R13280, EC 2.3.1.-). Catalysed by diacylglycerol O-acyltransferase / trehalose O-mycolyltransferase / mycolyltransferase Ag85: fbpC2.

[Further reactions]
  Acetyl-CoA => Malonyl-CoA. ATP + Acetyl-CoA + HCO3- <=> ADP + Orthophosphate + Malonyl-CoA (R00742, EC 6.4.1.2). Catalysed by acetyl-CoA/propionyl-CoA/long-chain acyl-CoA carboxylase, biotin carboxylase, biotin carboxyl carrier protein: accA1, accC2.
  Malonyl-CoA + Acyl-carrier protein => Malonyl-[acyl-carrier protein]. Malonyl-CoA + Acyl-carrier protein <=> CoA + Malonyl-[acyl-carrier protein] (R01626, EC 2.3.1.-). Catalysed by fatty acid synthase, bacteria type: pksC (CAURIS_02690).
  Apo-[acyl-carrier protein] => Acyl-carrier protein. CoA + Apo-[acyl-carrier protein] <=> Adenosine 3',5'-bisphosphate + Acyl-carrier protein (R01625, EC 2.7.8.7). Catalysed by holo-[acyl-carrier protein] synthase: acpS (CAURIS_02700); enterobactin synthetase component D / holo-[acyl-carrier protein] synthase: npt (CAURIS_06915).

[Modules complete in this genome]
  Mycolic acid biosynthesis, meromycolic acid + alpha-carboxyacyl-CoA + trehalose => TMM => TDM/mAGP/GMM (M00887)
